Organism: Xenopus tropicalis

Ligands in cell-cell communication lists:
- jam3: listed by ConnectomeDB2025; inferred from the human pair; PMID 24357068
- tstd1: listed by ConnectomeDB2025; inferred from the human pair; PMID 25119047

Receptor: jam2